Organism: Homo sapiens
Evidence: text mining, prediction, high-throughput screens or automatic expansion of pathway diagrams; not curated as such by hand

Text-mined or predicted regulation:
GLI1 (Transcription activator GLI1) represses transcription of [this gene product] [TFactS, DoRothEA confidence D; PMID 11719506]
Transcription factors without a cited paper, each regulates transcription of [this gene product]: BRF2 [ReMap, DoRothEA confidence D]; CTCF [ENCODE-proximal, PAZAR, DoRothEA confidence D]; EGR1, ETS1, FOXP1, GATA2 [PAZAR, DoRothEA confidence D]

Target: GOSR1
Identifier: O95249
Protein name: Golgi SNAP receptor complex member 1